3',5'-cyclic di-GMP biosynthesis in Stutzerimonas kirkiae

Class: Purine metabolism. Proteins placed by automatic annotation (unreviewed entries).

Member: diguanylate cyclase (EC 2.7.7.65). Genes: DNJ96_05230 (A0A4Q9RCB4)
  2 GTP = 3',3'-c-di-GMP + 2 diphosphate [RHEA:24898]
